Ubiquinone biosynthesis in Bradyrhizobium diazoefficiens USDA 110

Class: Cofactor biosynthesis. Proteins placed by automatic annotation (unreviewed entries).

Member: 4-hydroxybenzoate polyprenyltransferase (EC 2.5.1.39). Genes: ubiA (Q89DB8)
  all-trans-octaprenyl diphosphate + 4-hydroxybenzoate = 4-hydroxy-3-(all-trans-octaprenyl)benzoate + diphosphate [RHEA:27782]
Other members. Genes: ubiU (bll7627, Q89D18), ubiV (bll7626, Q89D19), blr4586 (Q89LF8), aarF (Q89WD1), bll0603 (Q89WS5)
